L-phenylalanine biosynthesis in Nocardia cerradoensis

Class: Amino-acid biosynthesis. Proteins placed by automatic annotation (unreviewed entries).

Sub-pathway: phenylpyruvate from prephenate
Step 1 of 1: prephenate dehydratase (EC 4.2.1.51). Genes: pheA (B7C42_01503, A0A231HC67)
  prephenate + H(+) = 3-phenylpyruvate + CO2 + H2O [RHEA:21648]
